Lysine biosynthesis in Candidatus Ishikawaella capsulata Mpkobe

Genome GCF_000828515.1 (Gammaproteobacteria); 8 of 12 orthologous groups present.

- MetL1, Aspartate kinase (COG0527; EC 2.7.2.4): ICMP_RS01545 (WP_041069191.1, 816 aa)
  L-aspartate + ATP = 4-phospho-L-aspartate + ADP
- Asd, Aspartate-semialdehyde dehydrogenase (COG0136; EC 1.2.1.11): ICMP_RS00685 (WP_041068813.1, 370 aa)
  L-aspartate 4-semialdehyde + phosphate + NADP(+) = 4-phospho-L-aspartate + NADPH + H(+)
- DapA, 4-hydroxy-tetrahydrodipicolinate synthase (COG0329; EC 4.3.3.7): ICMP_RS00390 (WP_041069997.1, 291 aa)
  L-aspartate 4-semialdehyde + pyruvate = (2S,4S)-4-hydroxy-2,3,4,5-tetrahydrodipicolinate + H2O + H(+)
- DapB, 4-hydroxy-tetrahydrodipicolinate reductase (COG0289; EC 1.17.1.8): ICMP_RS01595 (WP_041069222.1, 271 aa)
  (1) (S)-2,3,4,5-tetrahydrodipicolinate + NAD(+) + H2O = (2S,4S)-4-hydroxy-2,3,4,5-tetrahydrodipicolinate + NADH + H(+). (2) (S)-2,3,4,5-tetrahydrodipicolinate + NADP(+) + H2O = (2S,4S)-4-hydroxy-2,3,4,5-tetrahydrodipicolinate + NADPH + H(+)
- DapD, Tetrahydrodipicolinate N-succinyltransferase (COG2171; EC 2.3.1.117): ICMP_RS01025 (WP_041068962.1, 274 aa)
  (S)-2,3,4,5-tetrahydrodipicolinate + succinyl-CoA + H2O = (S)-2-succinylamino-6-oxoheptanedioate + CoA
- DapF, Diaminopimelate epimerase (COG0253; EC 5.1.1.7): ICMP_RS03110 (WP_041069888.1, 285 aa)
  (2S,6S)-2,6-diaminopimelate = meso-2,6-diaminopimelate
- LysA, Diaminopimelate decarboxylase (COG0019; EC 4.1.1.20): ICMP_RS00735 (WP_041068837.1, 423 aa)
  meso-2,6-diaminopimelate + H(+) = L-lysine + CO2
- LysX, LysW-2-aminoadipate ligase (COG0189; EC 6.3.2.43): ICMP_RS01645 (WP_041069248.1, 295 aa), ICMP_RS02760 (WP_041069741.1, 316 aa)
  [amino-group carrier protein]-C-terminal-L-glutamate + L-2-aminoadipate + ATP = [amino-group carrier protein]-C-terminal-N-(1,4-dicarboxybutan-1-yl)-L-glutamine + ADP + phosphate + H(+)
Not found in this genome: AbgB (COG1473), ARO8 (COG1167), Lys2b (COG3320), Saccharopine reductase (COG1748)
